Glycosylphosphatidylinositol-anchor biosynthesis in Eolophus roseicapilla

Class: Glycolipid biosynthesis. Proteins placed by automatic annotation (unreviewed entries).

Member: phosphatidylinositol N-acetylglucosaminyltransferase (EC 2.4.1.198). Genes: Piga (EOLROS_R09843, A0A851Y2S1)
  a 1,2-diacyl-sn-glycero-3-phospho-(1D-myo-inositol) + UDP-N-acetyl-alpha-D-glucosamine = a 6-(N-acetyl-alpha-D-glucosaminyl)-1-(1,2-diacyl-sn-glycero-3-phospho)-1D-myo-inositol + UDP + H(+) [RHEA:14789]
Other members. Genes: Pigw (EOLROS_R01878, A0A851X9Z4), Pigf (EOLROS_R04017, A0A851XBH6), Pigh (EOLROS_R10699, A0A851XDJ4), Pigv (EOLROS_R01694, A0A851XDZ3), Pigl (EOLROS_R00300, A0A851XE51), Pigu (EOLROS_R13371, A0A851XFS2), Pigk (EOLROS_R05789, A0A851XRW9), Pigc (EOLROS_R11322, A0A851XSL2), Pigm (EOLROS_R03873, A0A851Y304), Pigx (EOLROS_R08822, A0A851Y676), Pigo (EOLROS_R11217, A0A851Y7D8), Pigs (EOLROS_R03973, A0A851Y8S1), Pign (EOLROS_R05835, A0A851Y9W6)
